Organism: Cellulomonas uda. Proteins placed by automatic annotation (unreviewed entries).

Sub-pathway: D-glyceraldehyde 3-phosphate and acetaldehyde from 2-deoxy-alpha-D-ribose 1-phosphate
Step 2 of 2: deoxyribose-phosphate aldolase (EC 4.1.2.4). Genes: deoC (CUD01_12170, A0A4Y3K9W6)
  2-deoxy-D-ribose 5-phosphate = D-glyceraldehyde 3-phosphate + acetaldehyde [RHEA:12821]

Pathway: 2-deoxy-D-ribose 1-phosphate degradation (carbohydrate degradation) in Cellulomonas uda.
